A KEGG organism pathway
Organism: Brevundimonas staleyi (Prokaryotes > Bacteria > Alphaproteobacteria > Brevundimonas)
Derived from the reference map by orthology, which does not show that the pathway is active here.

## Reactions
  di-trans,poly-cis-Undecaprenyl diphosphate => di-trans,poly-cis-Undecaprenyl phosphate. di-trans,poly-cis-Undecaprenyl diphosphate + H2O <=> di-trans,poly-cis-Undecaprenyl phosphate + Orthophosphate (R05627, EC 3.6.1.27). Catalysed by undecaprenyl-diphosphatase: ACETK8_18090.

Name of this pathway: Teichoic acid biosynthesis - Brevundimonas staleyi
KEGG pathway bsta00552
Class: Metabolism > Glycan biosynthesis and metabolism

Teichoic acids (TAs) are a class of cell surface glycopolymers found in the cell wall of Gram-positive bacteria. They are anionic polymers consisting of glycerol phosphate (GroP) or ribitol phosphate (RboP) repeat units linked by phosphodiester bonds. There are two types of teichoic acids: wall teichoic acid (WTA), which is attached to peptidoglycan by a disaccharide linkage unit, and lipoteichoic acid (LTA), which is attached to the plasma membrane by the Glc-DAG anchor. The repat units of both WTA and LTA may further be modified by glycosyl residues and/or D-alanine esters, generating structural variations.
